2016505.3 (emmamglass/ProbioticsAndWomensHealth): phytyl diphosphate biosynthesis
Organism: Parenemella sanctibonifatiensis
3 reactions and 1 gene.
The model file names no subsystems; reactions are grouped by the subsystem or pathway that their identifiers have in BiGG, VMH, KEGG or MetaCyc, so a group may be only a fragment of its pathway.
Identifiers like abaw:D5400_05075 are KEGG genes, often of other species, which seem to stand in for this genome's matching genes.

- NADPH + H+ + Geranylgeranyl diphosphate <-> Dihydrogeranylgeranyl diphosphate + NADP in the cytosol. RXN-7658 (EC 1.3.1.-), encoded by abaw:D5400_05075.
- NADPH + H+ + Dihydrogeranylgeranyl diphosphate <-> NADP + Tetrahydrogeranylgeranyl diphosphate in the cytosol. RXN-7659 (EC 1.3.1.-), encoded by abaw:D5400_05075.
- Tetrahydrogeranylgeranyl diphosphate + NADPH + H+ <-> Phytyl diphosphate + NADP in the cytosol. RXN-7660 (EC 1.3.1.-), encoded by abaw:D5400_05075.